Pathway: Aminoacyl-tRNA biosynthesis - Williamsoniiplasma luminosum
KEGG pathway elj00970
Organism: Williamsoniiplasma luminosum (Prokaryotes > Bacteria > Mycoplasmatota > Williamsoniiplasma)
Projected from a reference pathway through KEGG orthologs, so not all of it need apply to this organism.
Class: Genetic Information Processing > Translation

Reactions
L-Tyrosine => L-Tyrosyl-tRNA(Tyr). ATP + L-Tyrosine + tRNA(Tyr) <=> AMP + Diphosphate + L-Tyrosyl-tRNA(Tyr) (R02918, EC 6.1.1.1). Catalysed by tyrosyl-tRNA synthetase: tyrS (ELUMI_v1c03300).
L-Alanine => L-Alanyl-tRNA. ATP + L-Alanine + tRNA(Ala) <=> AMP + Diphosphate + L-Alanyl-tRNA (R03038, EC 6.1.1.7). Catalysed by alanyl-tRNA synthetase: ELUMI_v1c01820, alaS (ELUMI_v1c02640).
L-Arginine => L-Arginyl-tRNA(Arg). ATP + L-Arginine + tRNA(Arg) <=> AMP + Diphosphate + L-Arginyl-tRNA(Arg) (R03646, EC 6.1.1.19). Catalysed by arginyl-tRNA synthetase: argS (ELUMI_v1c07500).
L-Asparagine => L-Asparaginyl-tRNA(Asn). ATP + L-Asparagine + tRNA(Asn) <=> AMP + Diphosphate + L-Asparaginyl-tRNA(Asn) (R03648, EC 6.1.1.22). Catalysed by asparaginyl-tRNA synthetase: asnC (ELUMI_v1c00480).
L-Asparaginyl-tRNA(Asn) => L-Aspartyl-tRNA(Asn). L-Asparaginyl-tRNA(Asn) + L-Glutamate + Orthophosphate + ADP <=> L-Aspartyl-tRNA(Asn) + L-Glutamine + ATP + H2O (R04212, EC 6.3.5.6). Catalysed by aspartyl-tRNA(Asn)/glutamyl-tRNA(Gln) amidotransferase subunit A: gatA (ELUMI_v1c00330); aspartyl-tRNA(Asn)/glutamyl-tRNA(Gln) amidotransferase subunit B: gatB (ELUMI_v1c00320); aspartyl-tRNA(Asn)/glutamyl-tRNA(Gln) amidotransferase subunit C: gatC (ELUMI_v1c00340).
L-Cysteine => L-Cysteinyl-tRNA(Cys). ATP + L-Cysteine + tRNA(Cys) <=> AMP + Diphosphate + L-Cysteinyl-tRNA(Cys) (R03650, EC 6.1.1.16). Catalysed by cysteinyl-tRNA synthetase: cysS (ELUMI_v1c01340).
L-Glutamate => L-Glutamyl-tRNA(Gln). ATP + L-Glutamate + tRNA(Gln) <=> AMP + Diphosphate + L-Glutamyl-tRNA(Gln) (R03651, EC 6.1.1.24). Catalysed by nondiscriminating glutamyl-tRNA synthetase: gltX (ELUMI_v1c02330).
Glutaminyl-tRNA => L-Glutamyl-tRNA(Gln). Glutaminyl-tRNA + L-Glutamate + Orthophosphate + ADP <=> L-Glutamyl-tRNA(Gln) + L-Glutamine + ATP + H2O (R03905, EC 6.3.5.7). Catalysed by aspartyl-tRNA(Asn)/glutamyl-tRNA(Gln) amidotransferase subunit A: gatA; aspartyl-tRNA(Asn)/glutamyl-tRNA(Gln) amidotransferase subunit B: gatB; aspartyl-tRNA(Asn)/glutamyl-tRNA(Gln) amidotransferase subunit C: gatC.
Glycine => Glycyl-tRNA(Gly). ATP + Glycine + tRNA(Gly) <=> AMP + Diphosphate + Glycyl-tRNA(Gly) (R03654, EC 6.1.1.14). Catalysed by glycyl-tRNA synthetase: glyS (ELUMI_v1c06450).
L-Histidine => L-Histidyl-tRNA(His). ATP + L-Histidine + tRNA(His) <=> AMP + Diphosphate + L-Histidyl-tRNA(His) (R03655, EC 6.1.1.21). Catalysed by histidyl-tRNA synthetase: hisS (ELUMI_v1c06350).
L-Isoleucine => L-Isoleucyl-tRNA(Ile). ATP + L-Isoleucine + tRNA(Ile) <=> AMP + Diphosphate + L-Isoleucyl-tRNA(Ile) (R03656, EC 6.1.1.5). Catalysed by isoleucyl-tRNA synthetase: ileS (ELUMI_v1c04390).
L-Leucine => L-Leucyl-tRNA. ATP + L-Leucine + tRNA(Leu) <=> AMP + Diphosphate + L-Leucyl-tRNA (R03657, EC 6.1.1.4). Catalysed by leucyl-tRNA synthetase: leuS (ELUMI_v1c03190).
L-Lysine => L-Lysyl-tRNA. ATP + L-Lysine + tRNA(Lys) <=> AMP + Diphosphate + L-Lysyl-tRNA (R03658, EC 6.1.1.6). Catalysed by lysyl-tRNA synthetase, class II: lysS (ELUMI_v1c01440).
L-Methionine => L-Methionyl-tRNA. ATP + L-Methionine + tRNA(Met) <=> AMP + Diphosphate + L-Methionyl-tRNA (R03659, EC 6.1.1.10). Catalysed by methionyl-tRNA synthetase: metS (ELUMI_v1c01970).
L-Methionyl-tRNA + 10-Formyltetrahydrofolate <=> Tetrahydrofolate + N-Formylmethionyl-tRNA (R03940, EC 2.1.2.9). Catalysed by methionyl-tRNA formyltransferase: fmt (ELUMI_v1c06600).
L-Phenylalanine => L-Phenylalanyl-tRNA(Phe). ATP + L-Phenylalanine + tRNA(Phe) <=> AMP + Diphosphate + L-Phenylalanyl-tRNA(Phe) (R03660, EC 6.1.1.20). Catalysed by phenylalanyl-tRNA synthetase alpha chain: pheS (ELUMI_v1c04250); phenylalanyl-tRNA synthetase beta chain: pheT (ELUMI_v1c04260).
L-Proline => L-Prolyl-tRNA(Pro). ATP + L-Proline + tRNA(Pro) <=> AMP + Diphosphate + L-Prolyl-tRNA(Pro) (R03661, EC 6.1.1.15). Catalysed by prolyl-tRNA synthetase: proS (ELUMI_v1c08540).
L-Serine => L-Seryl-tRNA(Ser). ATP + L-Serine + tRNA(Ser) <=> AMP + Diphosphate + L-Seryl-tRNA(Ser) (R03662, EC 6.1.1.11). Catalysed by seryl-tRNA synthetase: serS (ELUMI_v1c01770).
L-Threonine => L-Threonyl-tRNA(Thr). ATP + L-Threonine + tRNA(Thr) <=> AMP + Diphosphate + L-Threonyl-tRNA(Thr) (R03663, EC 6.1.1.3). Catalysed by threonyl-tRNA synthetase: thrS (ELUMI_v1c08070).
L-Tryptophan => L-Tryptophanyl-tRNA(Trp). ATP + L-Tryptophan + tRNA(Trp) <=> AMP + Diphosphate + L-Tryptophanyl-tRNA(Trp) (R03664, EC 6.1.1.2). Catalysed by tryptophanyl-tRNA synthetase: trpS (ELUMI_v1c07770).
L-Valine => L-Valyl-tRNA(Val). ATP + L-Valine + tRNA(Val) <=> AMP + Diphosphate + L-Valyl-tRNA(Val) (R03665, EC 6.1.1.9). Catalysed by valyl-tRNA synthetase: valS (ELUMI_v1c05970).
L-Aspartate => L-Aspartyl-tRNA(Asp). tRNA(Asp) + L-Aspartate + ATP <=> L-Aspartyl-tRNA(Asp) + Diphosphate + AMP (R05577, EC 6.1.1.12). Catalysed by aspartyl-tRNA synthetase: aspS (ELUMI_v1c06340).
L-Glutamate => L-Glutamyl-tRNA(Glu). tRNA(Glu) + L-Glutamate + ATP <=> L-Glutamyl-tRNA(Glu) + Diphosphate + AMP (R05578, EC 6.1.1.24). Catalysed by nondiscriminating glutamyl-tRNA synthetase: gltX.
L-Serine => L-Seryl-tRNA(Sec). ATP + L-Serine + tRNA(Sec) <=> AMP + Diphosphate + L-Seryl-tRNA(Sec) (R08218, EC 6.1.1.11). Catalysed by seryl-tRNA synthetase: serS.

Other genes on the map
ELUMI_v1t290: tRNA-Ala [K14218]
ELUMI_v1t200: tRNA-Arg [K14219]
ELUMI_v1t210: tRNA-Arg [K14219]
ELUMI_v1t310: tRNA-Arg [K14219]
ELUMI_v1t060: tRNA-Asn [K14220]
ELUMI_v1t240: tRNA-Asp [K14221]
ELUMI_v1t320: tRNA-Cys [K14222]
ELUMI_v1t150: tRNA-Gln [K14223]
ELUMI_v1t050: tRNA-Glu [K14224]
ELUMI_v1t180: tRNA-Gly [K14225]
ELUMI_v1t090: tRNA-His [K14226]
ELUMI_v1t080: tRNA-Ile [K14227]
ELUMI_v1t010: tRNA-Leu [K14228]
ELUMI_v1t120: tRNA-Leu [K14228]
ELUMI_v1t130: tRNA-Leu [K14228]
ELUMI_v1t020: tRNA-Lys [K14229]
ELUMI_v1t140: tRNA-Lys [K14229]
ELUMI_v1t190: tRNA-Lys [K14229]
ELUMI_v1t250: tRNA-Met [K14230]
ELUMI_v1t270: tRNA-Met [K14230]
ELUMI_v1t280: tRNA-Met [K14230]
ELUMI_v1t230: tRNA-Phe [K14231]
ELUMI_v1t300: tRNA-Pro [K14232]
ELUMI_v1t220: tRNA-Ser [K14233]
ELUMI_v1t260: tRNA-Ser [K14233]
ELUMI_v1t030: tRNA-Thr [K14234]
ELUMI_v1t070: tRNA-Thr [K14234]
ELUMI_v1t170: tRNA-Thr [K14234]
ELUMI_v1t110: tRNA-Trp [K14235]
ELUMI_v1t160: tRNA-Tyr [K14236]
ELUMI_v1t040: tRNA-Val [K14237]
ELUMI_v1t100: tRNA-Trp [K14238]
